Pathway: Two-component system - Pseudomonas luteola
KEGG pathway plul02020
Organism: Pseudomonas luteola (Prokaryotes > Bacteria > other Gammaproteobacteria > Pseudomonas)
The steps and any description are KEGG's general ones. This genome's genes are matched to them by orthology.
Class: Environmental Information Processing > Signal transduction

## Interactions and regulation (reference wiring, genes placed by orthology)
- Key: -> activation, -| inhibition, => induced expression, =| repressed expression, --- binding, -+- dissociation, ..> indirect effect, -/- lost interaction, ... state change.
- Orthophosphate is linked to phoR (relation type not given)
- phoR -> phoB; FOB45_07965 [phoB1] (phosphorylation)
- FOB45_07965 [phoB1] => FOB45_20880 [phoD]
- Magnesium cation is linked to FOB45_25830 [phoQ] (relation type not given)
- FOB45_25830 [phoQ] -> FOB45_25835 [phoP] (phosphorylation)
- Polymyxin B is linked to FOB45_25830 [phoQ] (relation type not given)
- Potassium cation is linked to FOB45_23370 [envZ] (relation type not given)
- FOB45_23370 [envZ] -> ompR (phosphorylation)
- FOB45_16760 [cpxR] => FOB45_18830 [degP]
- csrA => FOB45_19730 [barA]
- FOB45_19730 [barA] -> uvrY (phosphorylation)
- Copper is linked to FOB45_01225 [cusS] group (FOB45_01225 [cusS], FOB45_01495 [cusS], FOB45_01620 [cusS], FOB45_01655 [cusS], FOB45_01845 [cusS], FOB45_15585 [cusS]) (relation type not given)
- FOB45_01225 [cusS] group -> FOB45_01220 [cusR] group (FOB45_01220 [cusR], FOB45_01305 [cusR], FOB45_01490 [cusR], FOB45_01615 [cusR], FOB45_01660 [cusR], FOB45_01900 [cusR], FOB45_15590 [cusR]) (phosphorylation)
- FOB45_01220 [cusR] group => FOB45_01635 [cusF]/FOB45_01820 [cusF]; FOB45_01375 [cusB]/FOB45_01645 [cusB]; FOB45_01380 [cusA]/FOB45_01640 [cusA]
- baeS -> FOB45_15865 [baeR] (phosphorylation)
- FOB45_15865 [baeR] =| FOB45_15020 [mdtA]; FOB45_15025 [mdtB]; FOB45_15030 [mdtC]
- Potassium cation -> FOB45_08050 [kdpD]
- FOB45_08050 [kdpD] -> FOB45_08055 [kdpE] (phosphorylation)
- FOB45_08055 [kdpE] => kdpA; kdpB; kdpC; kdpF
- FOB45_18875 [tctE] -> FOB45_18880 [tctD] (phosphorylation)
- FOB45_18880 [tctD] => FOB45_18895 [tctA]/FOB45_03515 [tctA]/FOB45_15760 [tctA]; FOB45_18890 [tctB]/FOB45_03510 [tctB]/FOB45_15755 [tctB]; FOB45_15750 [tctC]/FOB45_18885 [tctC]/FOB45_03505 [tctC]
- Nitrogen is linked to FOB45_26375 [glnL] (relation type not given)
- FOB45_26375 [glnL] -> ntrC (phosphorylation)
- ntrC => FOB45_24965 [glnA] group (FOB45_24965 [glnA], FOB45_08670 [glnA], FOB45_08680 [glnA], FOB45_26390 [glnA])
- Succinate/(S)-Malate/L-Aspartate is linked to FOB45_08000 [dctB]/FOB45_25905 [dctB] (relation type not given)
- FOB45_08000 [dctB]/FOB45_25905 [dctB] -> FOB45_07995 [dctD]/FOB45_25900 [dctD] (phosphorylation)
- FOB45_07995 [dctD]/FOB45_25900 [dctD] => FOB45_13205 [dctA]/FOB45_15880 [dctA]
- FOB45_21025 [pilS] -> the complex of FOB45_21030 [pilR] + FOB45_20570 [rpoN] (phosphorylation)
- the complex of FOB45_21030 [pilR] + FOB45_20570 [rpoN] => FOB45_20940 [pilA]
- the complex of FOB45_10035 [pilJ] + FOB45_10045 [chpA] + FOB45_10030 [pilI] -> FOB45_10020 [pilG]; FOB45_10025 [pilH] (phosphorylation)
- the complex of FOB45_17275 [cheA]/FOB45_05540 [cheA]/FOB45_15185 [cheA] + FOB45_00500 [aer] group (FOB45_00500 [aer], FOB45_13185 [aer], FOB45_24440 [mcp], FOB45_16625 [mcp], FOB45_19540 [mcp], FOB45_19590 [mcp], FOB45_19755 [mcp], FOB45_00605 [mcp], FOB45_03245 [mcp], FOB45_05525 [mcp], FOB45_05545 [mcp], FOB45_05550 [mcp], FOB45_05560 [mcp], FOB45_05660 [mcp], FOB45_05710 [mcp], FOB45_05875 [mcp], FOB45_05905 [mcp], FOB45_06100 [mcp], FOB45_06175 [mcp], FOB45_06225 [mcp], FOB45_23935 [mcp], FOB45_23955 [mcp], FOB45_06890 [mcp], FOB45_08025 [mcp], FOB45_08300 [mcp], FOB45_08475 [mcp], FOB45_25000 [mcp], FOB45_25010 [mcp], FOB45_09735 [mcp], FOB45_10105 [mcp], FOB45_26030 [mcp], FOB45_26765 [mcp], FOB45_12430 [mcp], FOB45_15155 [mcp], FOB45_15200 [mcp], FOB45_15825 [mcp], FOB45_16005 [mcp]) + FOB45_17245 [cheW] group (FOB45_17245 [cheW], FOB45_17250 [cheW], FOB45_05555 [cheW], FOB45_05565 [cheW], FOB45_23930 [cheW], FOB45_15160 [cheW]) -> cheY group (cheY, FOB45_05530 [cheY], FOB45_15180 [cheY], FOB45_15195 [cheY]); cheB group (cheB, FOB45_17270 [cheB], FOB45_02830 [cheB], FOB45_05580 [cheB], FOB45_06020 [cheB], FOB45_07080 [cheB], FOB45_27070 [cheB], FOB45_07910 [cheBR]); FOB45_17625 [cheV]/FOB45_17845 [cheV]/FOB45_08020 [cheV] (phosphorylation)
- cheB group -| FOB45_00500 [aer] group (demethylation)
- FOB45_17620 [cheR] group (FOB45_17620 [cheR], FOB45_05570 [cheR], FOB45_27065 [cheR], FOB45_15175 [cheR], FOB45_07910 [cheBR]) -> FOB45_00500 [aer] group (methylation)
- FOB45_10045 [chpA] -> FOB45_10050 [chpB] (phosphorylation)
- FOB45_10050 [chpB] -| FOB45_10035 [pilJ] (demethylation)
- FOB45_10040 [pilK] -> FOB45_10035 [pilJ] (methylation)
- Fe-enterobactin is linked to FOB45_05090 [pfeS]/FOB45_05255 [pfeS] (relation type not given)
- FOB45_05090 [pfeS]/FOB45_05255 [pfeS] -> FOB45_05095 [pfeR]/FOB45_05250 [pfeR] (phosphorylation)
- FOB45_05095 [pfeR]/FOB45_05250 [pfeR] => FOB45_05085 [fepA]/FOB45_05260 [fepA]
- FOB45_24310 [algZ] -> FOB45_24305 [algR] (phosphorylation)
- FOB45_17520 [flrA] => FOB45_17515 [flrB]
- FOB45_17515 [flrB] -> FOB45_17510 [flrC] (phosphorylation)
- FOB45_20570 [rpoN] => FOB45_17515 [flrB]
- FOB45_20700 [regB] -> FOB45_20695 [regA] (phosphorylation)
- FOB45_20695 [regA] => FOB45_06590 [CYC]; petA; FOB45_20430 [CYTB]; FOB45_20425 [CYC1]; FOB45_19290 [cydA] group (FOB45_19290 [cydA], FOB45_21280 [cydA], FOB45_07040 [cydA], FOB45_26090 [cydA]); cydB; cydX
- FOB45_17805 [two-component system, sensor histidine kinase] -> FOB45_17360 [hptB] (phosphorylation)
- flgM -| FOB45_17290 [fliA]

## Genes
- phoR (FOB45_25715): phosphate regulon sensor histidine kinase PhoR [K07636; EC 2.7.13.3]
- phoB (FOB45_25720): phosphate regulon transcriptional regulatory protein PhoB [K07657]
- FOB45_07965: response regulator [K07658]
- FOB45_20880: alkaline phosphatase [K01113; EC 3.1.3.1]
- pstS (FOB45_08165): phosphate ABC transporter substrate-binding protein PstS [K02040]
- FOB45_25670: phosphate ABC transporter substrate-binding protein PstS [K02040]
- FOB45_14995: OmpA family protein [K02040]
- FOB45_25830: HAMP domain-containing protein [K07637; EC 2.7.13.3]
- FOB45_25835: response regulator transcription factor [K07660]
- FOB45_23370: HAMP domain-containing protein [K07638; EC 2.7.13.3]
- ompR (FOB45_23380): two-component system response regulator OmpR [K07659]
- FOB45_16760: response regulator transcription factor [K07662]
- FOB45_18830: DegQ family serine endoprotease [K04771; EC 3.4.21.107]
- baeS (FOB45_15860): sensor histidine kinase efflux regulator BaeS [K07642; EC 2.7.13.3]
- FOB45_15865: response regulator [K07664]
- FOB45_15020: MdtA/MuxA family multidrug efflux RND transporter periplasmic adaptor subunit [K07799]
- FOB45_15025: MdtB/MuxB family multidrug efflux RND transporter permease subunit [K07788]
- FOB45_15030: multidrug efflux RND transporter permease subunit [K07789]
- FOB45_01225: heavy metal sensor histidine kinase [K07644; EC 2.7.13.3]
- FOB45_01495: heavy metal sensor histidine kinase [K07644; EC 2.7.13.3]
- FOB45_01620: heavy metal sensor histidine kinase [K07644; EC 2.7.13.3]
- FOB45_01655: heavy metal sensor histidine kinase [K07644; EC 2.7.13.3]
- FOB45_01845: heavy metal sensor histidine kinase [K07644; EC 2.7.13.3]
- FOB45_15585: heavy metal sensor histidine kinase [K07644; EC 2.7.13.3]
- FOB45_01220: response regulator [K07665]
- FOB45_01305: response regulator [K07665]
- FOB45_01490: response regulator [K07665]
- FOB45_01615: response regulator [K07665]
- FOB45_01660: response regulator [K07665]
- FOB45_01900: response regulator [K07665]
- FOB45_15590: response regulator [K07665]
- FOB45_01635: copper-binding protein [K07810]
- FOB45_01820: copper-binding protein [K07810]
- FOB45_01375: efflux RND transporter periplasmic adaptor subunit [K07798]
- FOB45_01645: efflux RND transporter periplasmic adaptor subunit [K07798]
- FOB45_01380: efflux RND transporter permease subunit [K07787]
- FOB45_01640: efflux RND transporter permease subunit [K07787]
- FOB45_17540: flagellin [K02406]
- FOB45_17550: flagellin [K02406]
- FOB45_17560: flagellin [K02406]
- FOB45_17290: RNA polymerase sigma factor FliA [K02405]
- FOB45_17265: flagellar motor protein [K02556]
- motA (FOB45_22435): flagellar motor stator protein MotA [K02556]
- FOB45_08050: sensor histidine kinase KdpD [K07646; EC 2.7.13.3]
- FOB45_08055: response regulator [K07667]
- kdpA (FOB45_08035): potassium-transporting ATPase subunit KdpA [K01546]
- kdpB (FOB45_08040): potassium-transporting ATPase subunit KdpB [K01547; EC 7.2.2.6]
- kdpC (FOB45_08045): potassium-transporting ATPase subunit KdpC [K01548]
- kdpF (FOB45_08030): K(+)-transporting ATPase subunit F [K01545]
- FOB45_18875: sensor histidine kinase [K07649; EC 2.7.13.3]
- FOB45_18880: response regulator [K07774]
- FOB45_18895: tripartite tricarboxylate transporter permease [K07793]
- FOB45_03515: tripartite tricarboxylate transporter permease [K07793]
- FOB45_15760: Tat pathway signal protein [K07793]
- FOB45_18890: tripartite tricarboxylate transporter TctB family protein [K07794]
- FOB45_03510: tripartite tricarboxylate transporter TctB family protein [K07794]
- FOB45_15755: tripartite tricarboxylate transporter TctB family protein [K07794]
- FOB45_15750: tripartite tricarboxylate transporter substrate binding protein [K07795]
- FOB45_18885: tripartite tricarboxylate transporter substrate binding protein [K07795]
- FOB45_03505: tripartite tricarboxylate transporter substrate binding protein [K07795]
- dnaA (FOB45_25265): chromosomal replication initiator protein DnaA [K02313]
- mprF (FOB45_19770): bifunctional lysylphosphatidylglycerol flippase/synthetase MprF [K14205; EC 2.3.2.3]
- FOB45_19320: OprD family porin [K18093; EC 3.4.21.-]
- FOB45_11000: OprD family porin [K18093; EC 3.4.21.-]
- FOB45_08220: efflux RND transporter periplasmic adaptor subunit [K18094]
- FOB45_08215: multidrug efflux RND transporter permease subunit [K18095]
- FOB45_05090: sensor histidine kinase [K19609; EC 2.7.13.3]
- FOB45_05255: HAMP domain-containing protein [K19609; EC 2.7.13.3]
- FOB45_05095: response regulator transcription factor [K19610]
- FOB45_05250: response regulator transcription factor [K19610]
- FOB45_05085: TonB-dependent siderophore receptor [K19611]
- FOB45_05260: TonB-dependent siderophore receptor [K19611]
- FOB45_24310: sensor histidine kinase [K08082; EC 2.7.13.3]
- FOB45_24305: response regulator transcription factor [K08083]
- narH (FOB45_06805): nitrate reductase subunit beta [K00371; EC 1.7.5.1, 1.7.99.-]
- narI (FOB45_06795): respiratory nitrate reductase subunit gamma [K00374; EC 1.7.5.1, 1.7.99.-]
- narJ (FOB45_06800): nitrate reductase molybdenum cofactor assembly chaperone [K00373]
- FOB45_19730: response regulator [K07678; EC 2.7.13.3]
- uvrY (FOB45_13800): UvrY/SirA/GacA family response regulator transcription factor [K07689]
- csrA (FOB45_12225): carbon storage regulator CsrA [K03563]
- FOB45_16140: type II and III secretion system protein family protein [K02280]
- FOB45_20115: [protein-PII] uridylyltransferase [K00990; EC 2.7.7.59]
- FOB45_26375: nitrogen regulation protein NR(II) [K07708; EC 2.7.13.3]
- ntrC (FOB45_26370): nitrogen regulation protein NR(I) [K07712]
- FOB45_24965: glutamine synthetase [K01915; EC 6.3.1.2]
- FOB45_08670: glutamine synthetase [K01915; EC 6.3.1.2]
- FOB45_08680: glutamine synthetase [K01915; EC 6.3.1.2]
- FOB45_26390: glutamate--ammonia ligase [K01915; EC 6.3.1.2]
- FOB45_22860: sigma-54-dependent Fis family transcriptional regulator [K07713]
- FOB45_06210: short-chain fatty acid transporter [K02106]
- FOB45_20275: acetyl-CoA C-acetyltransferase [K00626; EC 2.3.1.9]
- FOB45_02125: acetyl-CoA C-acyltransferase [K00626; EC 2.3.1.9]
- FOB45_07585: thiolase family protein [K00626; EC 2.3.1.9]
- FOB45_15795: acetyl-CoA C-acyltransferase [K00626; EC 2.3.1.9]
- FOB45_08000: sensor histidine kinase [K10125; EC 2.7.13.3]
- FOB45_25905: sensor histidine kinase [K10125; EC 2.7.13.3]
- FOB45_07995: sigma-54-dependent Fis family transcriptional regulator [K10126]
- FOB45_25900: sigma-54-dependent Fis family transcriptional regulator [K10126]
- FOB45_13205: dicarboxylate/amino acid:cation symporter [K11103]
- FOB45_15880: dicarboxylate/amino acid:cation symporter [K11103]
- FOB45_21025: PAS domain-containing sensor histidine kinase [K02668; EC 2.7.13.3]
- FOB45_21030: sigma-54-dependent Fis family transcriptional regulator [K02667]
- FOB45_20570: RNA polymerase factor sigma-54 [K03092]
- FOB45_20940: pilin [K02650]
- FOB45_24180: PAS domain-containing protein [K11383; EC 2.7.13.3]
- FOB45_17620: protein-glutamate O-methyltransferase CheR [K00575; EC 2.1.1.80]
- FOB45_05570: SAM-dependent methyltransferase [K00575; EC 2.1.1.80]
- FOB45_27065: protein-glutamate O-methyltransferase CheR [K00575; EC 2.1.1.80]
- FOB45_15175: protein-glutamate O-methyltransferase CheR [K00575; EC 2.1.1.80]
- FOB45_07910: PAS domain S-box protein [K13924; EC 2.1.1.80, 3.1.1.61]
- FOB45_24440: methyl-accepting chemotaxis protein [K03406]
- FOB45_16625: methyl-accepting chemotaxis protein [K03406]
- FOB45_19540: methyl-accepting chemotaxis protein [K03406]
- FOB45_19590: methyl-accepting chemotaxis protein [K03406]
- FOB45_19755: methyl-accepting chemotaxis protein [K03406]
- FOB45_00605: methyl-accepting chemotaxis protein [K03406]
- FOB45_03245: methyl-accepting chemotaxis protein [K03406]
- FOB45_05525: methyl-accepting chemotaxis protein [K03406]
- FOB45_05545: methyl-accepting chemotaxis protein [K03406]
- FOB45_05550: methyl-accepting chemotaxis protein [K03406]
- FOB45_05560: methyl-accepting chemotaxis protein [K03406]
- FOB45_05660: PAS domain-containing protein [K03406]
- FOB45_05710: methyl-accepting chemotaxis protein [K03406]
- FOB45_05875: methyl-accepting chemotaxis protein [K03406]
- FOB45_05905: PAS domain-containing protein [K03406]
- FOB45_06100: methyl-accepting chemotaxis protein [K03406]
- FOB45_06175: methyl-accepting chemotaxis protein [K03406]
- FOB45_06225: methyl-accepting chemotaxis protein [K03406]
- FOB45_23935: PAS domain S-box protein [K03406]
- FOB45_23955: methyl-accepting chemotaxis protein [K03406]
- FOB45_06890: HAMP domain-containing protein [K03406]
- FOB45_08025: methyl-accepting chemotaxis protein [K03406]
- FOB45_08300: methyl-accepting chemotaxis protein [K03406]
- FOB45_08475: HAMP domain-containing protein [K03406]
- FOB45_25000: methyl-accepting chemotaxis protein [K03406]
- FOB45_25010: methyl-accepting chemotaxis protein [K03406]
- FOB45_09735: methyl-accepting chemotaxis protein [K03406]
- FOB45_10105: methyl-accepting chemotaxis protein [K03406]
- FOB45_26030: methyl-accepting chemotaxis protein [K03406]
- FOB45_26765: methyl-accepting chemotaxis protein [K03406]
- FOB45_12430: HAMP domain-containing protein [K03406]
- FOB45_15155: methyl-accepting chemotaxis protein [K03406]
- FOB45_15200: hypothetical protein [K03406]
- FOB45_15825: methyl-accepting chemotaxis protein [K03406]
- FOB45_16005: methyl-accepting chemotaxis protein [K03406]
- FOB45_00500: methyl-accepting chemotaxis protein [K03776]
- FOB45_13185: methyl-accepting chemotaxis protein [K03776]
- FOB45_17245: chemotaxis protein CheW [K03408]
- FOB45_17250: chemotaxis protein CheW [K03408]
- FOB45_05555: purine-binding chemotaxis protein CheW [K03408]
- FOB45_05565: chemotaxis protein CheW [K03408]
- FOB45_23930: chemotaxis protein CheW [K03408]
- FOB45_15160: purine-binding chemotaxis protein CheW [K03408]
- FOB45_17275: chemotaxis protein CheA [K03407; EC 2.7.13.3]
- FOB45_05540: chemotaxis protein CheA [K03407; EC 2.7.13.3]
- FOB45_15185: chemotaxis protein CheA [K03407; EC 2.7.13.3]
- cheY (FOB45_17285): chemotaxis protein CheY [K03413]
- FOB45_05530: response regulator [K03413]
- FOB45_15180: response regulator [K03413]
- FOB45_15195: response regulator [K03413]
- FOB45_17270: chemotaxis response regulator protein-glutamate methylesterase [K03412; EC 3.1.1.61, 3.5.1.44]
- FOB45_02830: hypothetical protein [K03412; EC 3.1.1.61, 3.5.1.44]
- FOB45_05580: chemotaxis response regulator protein-glutamate methylesterase [K03412; EC 3.1.1.61, 3.5.1.44]
- FOB45_06020: chemotaxis protein CheB [K03412; EC 3.1.1.61, 3.5.1.44]
- FOB45_07080: hypothetical protein [K03412; EC 3.1.1.61, 3.5.1.44]
- FOB45_27070: chemotaxis protein CheB [K03412; EC 3.1.1.61, 3.5.1.44]
- cheB (FOB45_15165): chemotaxis-specific protein-glutamate methyltransferase CheB [K03412; EC 3.1.1.61, 3.5.1.44]
- FOB45_17625: chemotaxis protein CheV [K03415]
- FOB45_17845: chemotaxis protein CheV [K03415]
- FOB45_08020: chemotaxis protein CheV [K03415]
- FOB45_10040: protein-glutamate O-methyltransferase CheR [K02661]
- FOB45_10035: chemotaxis protein [K02660]
- FOB45_10030: chemotaxis protein CheW [K02659]
- FOB45_10045: response regulator [K06596]
- FOB45_10020: response regulator [K02657]
- FOB45_10025: response regulator [K02658]
- FOB45_10050: chemotaxis protein CheB [K06597]
- FOB45_10055: chemotaxis protein CheW [K06598]
- FOB45_17105: GAF domain-containing protein [K11354; EC 2.7.13.3]
- FOB45_15435: GAF domain-containing protein [K11354; EC 2.7.13.3]
- FOB45_06230: response regulator [K13589]
- FOB45_12670: response regulator [K13589]
- FOB45_18725: DctP family TRAP transporter solute-binding subunit [K11688]
- FOB45_04000: DctP family TRAP transporter solute-binding subunit [K11688]
- FOB45_23780: TRAP transporter substrate-binding protein [K11688]
- FOB45_11450: TRAP transporter substrate-binding protein [K11688]
- FOB45_23785: TRAP transporter small permease [K11689]
- FOB45_23790: TRAP transporter large permease [K11690]
- FOB45_15625: 4Fe-4S dicluster domain-containing protein [K08358]
- FOB45_17520: sigma-54-dependent Fis family transcriptional regulator [K10941]
- FOB45_17515: PAS domain-containing protein [K10942; EC 2.7.13.3]
- FOB45_17510: sigma-54-dependent Fis family transcriptional regulator [K10943]
- crp (FOB45_07215): cAMP-activated global transcriptional regulator CRP [K10914]
- glsB (FOB45_21260): glutaminase B [K01425; EC 3.5.1.2]
- FOB45_20700: HAMP domain-containing histidine kinase [K15011; EC 2.7.13.3]
- FOB45_20695: response regulator transcription factor [K15012]
- petA (FOB45_20435): ubiquinol-cytochrome c reductase iron-sulfur subunit [K00411; EC 7.1.1.8]
- FOB45_20430: cytochrome bc complex cytochrome b subunit [K00412]
- FOB45_20425: cytochrome c1 [K00413]
- FOB45_06590: cytochrome c family protein [K08738]
- FOB45_19290: cytochrome bd-I ubiquinol oxidase subunit CydA [K00425; EC 7.1.1.7]
- FOB45_21280: cytochrome ubiquinol oxidase subunit I [K00425; EC 7.1.1.7]
- FOB45_07040: cytochrome ubiquinol oxidase subunit I [K00425; EC 7.1.1.7]
- FOB45_26090: cytochrome ubiquinol oxidase subunit I [K00425; EC 7.1.1.7]
- cydB (FOB45_19295): cytochrome d ubiquinol oxidase subunit II [K00426; EC 7.1.1.7]
- cydB (FOB45_21275): cytochrome d ubiquinol oxidase subunit II [K00426; EC 7.1.1.7]
- cydB (FOB45_07045): cytochrome d ubiquinol oxidase subunit II [K00426; EC 7.1.1.7]
- cydB (FOB45_26095): cytochrome d ubiquinol oxidase subunit II [K00426; EC 7.1.1.7]
- cydX (FOB45_19300): cytochrome bd-I oxidase subunit CydX [K00424; EC 7.1.1.7]
- FOB45_21610: TolC family outer membrane protein [K12340]
- FOB45_26185: capsular biosynthesis protein [K01991]
- FOB45_18390: low molecular weight phosphotyrosine protein phosphatase [K25307; EC 3.1.3.48]
- FOB45_26215: low molecular weight phosphotyrosine protein phosphatase [K25307; EC 3.1.3.48]
- FOB45_26210: polysaccharide biosynthesis tyrosine autokinase [K16692; EC 2.7.10.3]
- FOB45_06315: pectin esterase [K01051; EC 3.1.1.11]
- FOB45_19405: glycoside hydrolase family 5 protein [K01179; EC 3.2.1.4]
- FOB45_20870: glycoside hydrolase family 5 protein [K01179; EC 3.2.1.4]
- FOB45_04790: cellulase family glycosylhydrolase [K01179; EC 3.2.1.4]
- FOB45_06690: glycoside hydrolase family 5 protein [K01179; EC 3.2.1.4]
- FOB45_06770: glycoside hydrolase family 5 protein [K01179; EC 3.2.1.4]
- FOB45_07685: glycoside hydrolase family 5 protein [K01179; EC 3.2.1.4]
- FOB45_07690: glycoside hydrolase family 5 protein [K01179; EC 3.2.1.4]
- FOB45_14010: glycoside hydrolase family 5 protein [K01179; EC 3.2.1.4]
- FOB45_14900: glycoside hydrolase family 5 protein [K01179; EC 3.2.1.4]
- FOB45_15870: glycoside hydrolase family 5 protein [K01179; EC 3.2.1.4]
- FOB45_16250: GNAT family N-acetyltransferase [K13061; EC 2.3.1.184]
- FOB45_26740: sigma-70 family RNA polymerase sigma factor [K23514]
- FOB45_11975: sigma-70 family RNA polymerase sigma factor [K23514]
- FOB45_12965: sigma-70 family RNA polymerase sigma factor [K23514]
- FOB45_26735: FecR family protein [K07165]
- FOB45_12970: DUF4880 domain-containing protein [K07165]
- FOB45_17805: response regulator [K20974; EC 2.7.13.3]
- FOB45_17360: Hpt domain-containing protein [K20976]
- flgM (FOB45_17635): flagellar biosynthesis anti-sigma factor FlgM [K02398]
